Organism: Mus musculus (translated from human by orthology)
Evidence: text mining, prediction, high-throughput screens or automatic expansion of pathway diagrams; not curated as such by hand

Text-mined or predicted regulation:
1. Transcription factors without a cited paper, each regulates transcription of [this gene product]: Ctcf, Rad21, Smc3 [ENCODE-distal]; Egr1 [ENCODE-proximal, PAZAR, DoRothEA confidence D]; Ets1 [JASPAR, PAZAR, DoRothEA confidence C]; Hbp1, Smad5, Sp2, Sp4, Znf639, Znf740 [ReMap, DoRothEA confidence D]; Myc, Nrf1 [ENCODE-proximal]; Stat1 [PAZAR, DoRothEA confidence D]

Target: Eif5a
Identifier: P63242
Protein name: Eukaryotic translation initiation factor 5A-1